Photosystem I in Siansivirga zeaxanthinifaciens CC-SAMT-1

Genome GCF_000941055.1 (Bacteroidota); 2 of 17 orthologous groups present.

- Ycf3, Photosystem I assembly protein Ycf3, contains TPR repeats (COG5713): AW14_RS00240 (WP_044636987.1, 458 aa)
- Ycf37, Photosystem I assembly protein Ycf37, contains TPR repeats (COG5714): AW14_RS04495 (WP_044637731.1, 287 aa)
Not found in this genome: PsaA (COG5701), PsaB (COG5702), PsaC (COG5703), PsaD (COG5704), PsaE (COG5705), PsaF (COG5706), PsaI (COG5707), PsaJ (COG5708), PsaK (COG5709), PsaL (COG5710), PsaM (COG5711), Ycf4 (COG5712), Ycf33 (COG5715), LHCA5 (COG5743), PsaX (COG5745)
